Congenital Nongoitrous Hypothyroidism
Mus musculus, Rat Genome Database disease ontology annotations

Identifier: DOID:9000591
Synonyms: congenital hypothyroidism due to TSH resistance; hypothyroidism due to unresponsiveness to thyrotropin; resistance to thyroid-stimulating hormone; resistance to thyrotropin; RTSH; thyrotropin resistance
Parent terms: is a congenital hypothyroidism
Child terms with annotated genes: congenital nongoitrous hypothyroidism 4 (1); congenital nongoitrous hypothyroidism 2 (3); congenital nongoitrous hypothyroidism 5 (1); congenital nongoitrous hypothyroidism 1 (1); congenital nongoitrous hypothyroidism 6 (1); congenital nongoitrous hypothyroidism 9 (1); congenital nongoitrous hypothyroidism 7 (1); congenital nongoitrous hypothyroidism 8 (1)
Evidence codes: ISO sequence orthology

Genes annotated directly (1):
- Tshr (thyroid stimulating hormone receptor): treatment, ISO PMID:29507327

Further genes annotated to more specific terms (9):
Tbl1x, Nkx2-5, Thra, Irs4, Tshb, Slc26a4, Trhr, Pax8, Ttf1
